Carbohydrate metabolism > starch metabolism > degradation > maltose metabolism
Eucalyptus grandis, MapMan bin assignment (PLAZA 5.0)

Identifier: 3.2.3.5
Parent bin: Carbohydrate metabolism > starch metabolism > degradation
Child terms with annotated genes: Carbohydrate metabolism > starch metabolism > degradation > maltose metabolism > cytosolic glucanotransferase (DPE2) (1); Carbohydrate metabolism > starch metabolism > degradation > maltose metabolism > cytosolic alpha-glucan phosphorylase (1)

Carbohydrate metabolism > starch metabolism > degradation > maltose metabolism > cytosolic glucanotransferase (DPE2) (1):
- LOC104425401 (4-alpha-glucanotransferase DPE2)

Carbohydrate metabolism > starch metabolism > degradation > maltose metabolism > cytosolic alpha-glucan phosphorylase (1):
- LOC104432669 (alpha-glucan phosphorylase, H isozyme)
